Transport, periplasmatic in Muribaculum intestinale YL27
Subsystem of AGORA2 Muribaculum intestinale YL27, a genome-scale metabolic model of Muribaculum intestinale YL27, version 2.01. It holds 148 reactions.
Reactions are grouped by the subsystem they have in other AGORA2 strains.

- meso-2,6-Diaminoheptanedioate [extracellular] ⇌ meso-2,6-Diaminoheptanedioate [periplasm]. meso-2,6-Diaminoheptanedioate diffusion extracellular to periplasm, no gene assigned.
- meso-2,6-Diaminoheptanedioate [periplasm] + proton [periplasm] ⇌ meso-2,6-Diaminoheptanedioate [cytoplasm] + proton [cytoplasm]. meso-2,6-Diaminoheptanedioate transport via proton symport, reversible, periplasmatic, no gene assigned.
- Acetate [extracellular] ⇌ Acetate [periplasm]. acetate diffusion extracellular to periplasm, no gene assigned.
- Acetate [periplasm] ⇌ Acetate [cytoplasm]. acetate transporter, periplasmatic, no gene assigned.
- Adenosine [extracellular] ⇌ Adenosine [periplasm]. Adenosine diffusion extracellular to periplasm, no gene assigned.
- Adenosine [periplasm] + proton [periplasm] ⇌ Adenosine [cytoplasm] + proton [cytoplasm]. Adenosine Transport Cnt3, periplasmatic, no gene assigned.
- Adenosylcobalamin [extracellular] ⇌ Adenosylcobalamin [periplasm]. Adenosylcobalamin diffusion extracellular to periplasm, no gene assigned.
- Adenosylcobalamin [periplasm] + ATP [cytoplasm] + Water [cytoplasm] → Adenosylcobalamin [cytoplasm] + ADP [cytoplasm] + proton [cytoplasm] + hydrogenphosphate [cytoplasm]. Adenosylcobalamin transport via ABC system, periplasmatic, no gene assigned.
- L-alanine [extracellular] ⇌ L-alanine [periplasm]. L-alanine diffusion extracellular to periplasm, no gene assigned.
- L-alanine [periplasm] + proton [periplasm] ⇌ L-alanine [cytoplasm] + proton [cytoplasm]. L-Alanine Reversible Transport via Proton Symport, periplasmatic, no gene assigned.
- L-arginine [extracellular] ⇌ L-arginine [periplasm]. L-arginine diffusion extracellular to periplasm, no gene assigned.
- L-arginine [periplasm] + ATP [cytoplasm] + Water [cytoplasm] → ADP [cytoplasm] + L-arginine [cytoplasm] + proton [cytoplasm] + hydrogenphosphate [cytoplasm]. L-arginine transport via ABC system, periplasmatic (EC 3.6.3.21), no gene assigned.
- Benzamide [periplasm] + proton [periplasm] ⇌ Benzamide [cytoplasm] + proton [cytoplasm]. Benzamide transport via proton symport, periplasm, no gene assigned.
- benzoate [cytoplasm] → benzoate [periplasm]. beta-glucuronidase reaction product export Benzoate, periplasmatic, no gene assigned.
- benzoate [extracellular] ⇌ benzoate [periplasm]. benzoate diffusion extracellular to periplasm, no gene assigned.
- calcium(2+) [extracellular] ⇌ calcium(2+) [periplasm]. calcium(2+) diffusion extracellular to periplasm (EC 3.6.3.8), no gene assigned.
- calcium(2+) [periplasm] + proton [cytoplasm] → calcium(2+) [cytoplasm] + proton [periplasm]. Calcium transport via proton antiport, irreversible, periplasmatic, no gene assigned.
- Cob(I)alamin [extracellular] ⇌ Cob(I)alamin [periplasm]. Cob(I)alamin diffusion extracellular to periplasm, no gene assigned.
- ATP [cytoplasm] + Cob(I)alamin [periplasm] + Water [cytoplasm] → ADP [cytoplasm] + Cob(I)alamin [cytoplasm] + proton [cytoplasm] + hydrogenphosphate [cytoplasm]. Cob(1)alamin transport via ABC system, periplasmatic (EC 3.6.3.33), no gene assigned.
- Cob(II)alamin [extracellular] ⇌ Cob(II)alamin [periplasm]. Cob(II)alamin diffusion extracellular to periplasm, no gene assigned.
- ATP [cytoplasm] + Cob(II)alamin [periplasm] + Water [cytoplasm] → ADP [cytoplasm] + Cob(II)alamin [cytoplasm] + proton [cytoplasm] + hydrogenphosphate [cytoplasm]. Cob(II)alamin transport via ABC system, periplasmatic, no gene assigned.
- ATP [cytoplasm] + Cadmium [cytoplasm] + Water [cytoplasm] → ADP [cytoplasm] + Cadmium [periplasm] + proton [cytoplasm] + hydrogenphosphate [cytoplasm]. cadmium transport out via ABC system, periplasmatic, no gene assigned.
- Cadmium [cytoplasm] + proton [periplasm] + potassium [periplasm] ⇌ Cadmium [periplasm] + proton [cytoplasm] + potassium [cytoplasm]. cadmium transport out via antiport, reversible, periplasmatic, no gene assigned.
- Cadmium [extracellular] ⇌ Cadmium [periplasm]. Cadmium diffusion extracellular to periplasm, no gene assigned.
- potassium [periplasm] ⇌ potassium [cytoplasm]. potassium transport via uniport reversible (facilitated diffusion), periplasmatic, no gene assigned.
- proton [periplasm] + potassium [cytoplasm] → proton [cytoplasm] + potassium [periplasm]. potassium proton antiporter irreversible, periplasmatic, no gene assigned.
- potassium [extracellular] ⇌ potassium [periplasm]. potassium diffusion extracellular to periplasm, no gene assigned.
- proton [periplasm] + potassium [periplasm] + Zinc [cytoplasm] ⇌ proton [cytoplasm] + potassium [cytoplasm] + Zinc [periplasm]. ZN2t4, periplasmatic, no gene assigned.
- Zinc [extracellular] ⇌ Zinc [periplasm]. Zinc diffusion extracellular to periplasm, no gene assigned.
- ATP [cytoplasm] + Water [cytoplasm] + Zinc [periplasm] → ADP [cytoplasm] + proton [cytoplasm] + hydrogenphosphate [cytoplasm] + Zinc [cytoplasm]. zinc transport via ABC system, periplasmatic (EC 3.6.3.5), no gene assigned.
- L-cysteinylglycine [extracellular] ⇌ L-cysteinylglycine [periplasm]. L-cysteinylglycine diffusion extracellular to periplasm, no gene assigned.
- L-cysteinylglycine [periplasm] + 2 proton [periplasm] → L-cysteinylglycine [cytoplasm] + 2 proton [cytoplasm]. Cys-Gly Transport in via Proton Symport, periplasmatic, no gene assigned.
- Chloride [extracellular] ⇌ Chloride [periplasm]. Chloride diffusion extracellular to periplasm, no gene assigned.
- Chloride [periplasm] ⇌ Chloride [cytoplasm]. Major Facilitator(MFS) TCDB:2.A.1.14.6, periplasmatic, no gene assigned.
- Carbon dioxide [extracellular] ⇌ Carbon dioxide [periplasm]. carbon dioxide diffusion extracellular to periplasm, no gene assigned.
- Carbon dioxide [periplasm] ⇌ Carbon dioxide [cytoplasm]. CO2 Transporter via Diffusion, periplasmatic, no gene assigned.
- Co2+ [extracellular] ⇌ Co2+ [periplasm]. Co2+ diffusion extracellular to periplasm, no gene assigned.
- Co2+ [cytoplasm] ⇌ Co2+ [periplasm]. cobalt transport in/out via permease (no H+), periplasmatic, no gene assigned.
- chromate [cytoplasm] + proton [periplasm] ⇌ chromate [periplasm] + proton [cytoplasm]. chromate transport out via proton antiport, periplasmatic, no gene assigned.
- chromate [extracellular] ⇌ chromate [periplasm]. chromate diffusion extracellular to periplasm, no gene assigned.
- Cu2+ [extracellular] ⇌ Cu2+ [periplasm]. Cu2+ diffusion extracellular to periplasm, no gene assigned.
- ATP [cytoplasm] + Cu2+ [periplasm] + Water [cytoplasm] → ADP [cytoplasm] + Cu2+ [cytoplasm] + proton [cytoplasm] + hydrogenphosphate [cytoplasm]. Copper transport via ABC system, periplasmatic, no gene assigned.
- ATP [cytoplasm] + Cu2+ [cytoplasm] + Water [cytoplasm] → ADP [cytoplasm] + Cu2+ [periplasm] + proton [cytoplasm] + hydrogenphosphate [cytoplasm]. Copper export via ATPase, periplasmatic, no gene assigned.
- Cytidine [extracellular] ⇌ Cytidine [periplasm]. Cytidine diffusion extracellular to periplasm, no gene assigned.
- Cytidine [periplasm] + proton [periplasm] ⇌ Cytidine [cytoplasm] + proton [cytoplasm]. Cytidine Transport in via Proton Symport, Reversible, periplasmatic, no gene assigned.
- 2-deoxyadenosine [extracellular] ⇌ 2-deoxyadenosine [periplasm]. 2-deoxyadenosine diffusion extracellular to periplasm, no gene assigned.
- 2-deoxyadenosine [periplasm] + proton [periplasm] ⇌ 2-deoxyadenosine [cytoplasm] + proton [cytoplasm]. deoxyadenosine transport in via proton symport reversible, periplasmatic, no gene assigned.
- Deoxycytidine [extracellular] ⇌ Deoxycytidine [periplasm]. Deoxycytidine diffusion extracellular to periplasm, no gene assigned.
- Deoxycytidine [periplasm] + proton [periplasm] ⇌ Deoxycytidine [cytoplasm] + proton [cytoplasm]. deoxycytidine transport in via proton symport reversible, periplasmatic, no gene assigned.
- laurate [extracellular] ⇌ laurate [periplasm]. laurate diffusion extracellular to periplasm, no gene assigned.
- laurate [periplasm] ⇌ laurate [cytoplasm]. Fatty acid (dodecanoate) transport via facilitated irreversible diffusion, periplasmatic, no gene assigned.
- Deoxyguanosine [extracellular] ⇌ Deoxyguanosine [periplasm]. Deoxyguanosine diffusion extracellular to periplasm, no gene assigned.
- Deoxyguanosine [periplasm] + proton [periplasm] → Deoxyguanosine [cytoplasm] + proton [cytoplasm]. deoxyguanosine transport in via proton symport, periplasmatic, no gene assigned.
- Deoxyinosine [extracellular] ⇌ Deoxyinosine [periplasm]. Deoxyinosine diffusion extracellular to periplasm, no gene assigned.
- Deoxyinosine [periplasm] + proton [periplasm] → Deoxyinosine [cytoplasm] + proton [cytoplasm]. deoxyinosine transport in via proton symport, periplasmatic, no gene assigned.
- Deoxyuridine [extracellular] ⇌ Deoxyuridine [periplasm]. Deoxyuridine diffusion extracellular to periplasm, no gene assigned.
- Deoxyuridine [periplasm] + proton [periplasm] → Deoxyuridine [cytoplasm] + proton [cytoplasm]. deoxyuridine transport in via proton symport, periplasmatic, no gene assigned.
- Fe2+ [extracellular] ⇌ Fe2+ [periplasm]. Fe2+ diffusion extracellular to periplasm, no gene assigned.
- ATP [cytoplasm] + Fe2+ [periplasm] + Water [cytoplasm] → ADP [cytoplasm] + Fe2+ [cytoplasm] + proton [cytoplasm] + hydrogenphosphate [cytoplasm]. iron (II) transport via ABC system, periplasmatic, no gene assigned.
- Fe3+ [extracellular] ⇌ Fe3+ [periplasm]. Fe3+ diffusion extracellular to periplasm, no gene assigned.
- ATP [cytoplasm] + Fe3+ [periplasm] + Water [cytoplasm] → ADP [cytoplasm] + Fe3+ [cytoplasm] + proton [cytoplasm] + hydrogenphosphate [cytoplasm]. iron (III) transport via ABC system, periplasmatic (EC 3.6.3.30), no gene assigned.
- Folate [extracellular] ⇌ Folate [periplasm]. Folate diffusion extracellular to periplasm, no gene assigned.
- Folate [periplasm] + proton [periplasm] ⇌ Folate [cytoplasm] + proton [cytoplasm]. FOLt, periplasmatic, no gene assigned.
- Formate [extracellular] ⇌ Formate [periplasm]. Formate diffusion extracellular to periplasm, no gene assigned.
- Formate [periplasm] + proton [periplasm] ⇌ Formate [cytoplasm] + proton [cytoplasm]. formate transport in via proton symport, periplasmatic, no gene assigned.
- galactitol [extracellular] ⇌ galactitol [periplasm]. galactitol diffusion extracellular to periplasm, no gene assigned.
- galactitol [periplasm] + Phosphoenolpyruvate [cytoplasm] → Galactitol 1-phosphate [cytoplasm] + Pyruvate [cytoplasm]. Galactitol transport via PEP:Pyr PTS, periplasmatic, no gene assigned.
- D-Galacturonate [cytoplasm] + proton [cytoplasm] ⇌ D-Galacturonate [periplasm] + proton [periplasm]. galacturonate transport in via proton symport, periplasmatic, no gene assigned.
- D-Galacturonate [extracellular] ⇌ D-Galacturonate [periplasm]. D-Galacturonate diffusion extracellular to periplasm, no gene assigned.
- D-Galactose [extracellular] ⇌ D-Galactose [periplasm]. D-Galactose diffusion extracellular to periplasm, no gene assigned.
- ATP [cytoplasm] + D-Galactose [periplasm] + Water [cytoplasm] → ADP [cytoplasm] + D-Galactose [cytoplasm] + proton [cytoplasm] + hydrogenphosphate [cytoplasm]. D-galactose transport via ABC system, periplasmatic (EC 3.6.3.17), no gene assigned.
- D-glucuronate [extracellular] ⇌ D-glucuronate [periplasm]. D-glucuronate diffusion extracellular to periplasm, no gene assigned.
- D-glucuronate [periplasm] + proton [periplasm] ⇌ D-glucuronate [cytoplasm] + proton [cytoplasm]. glucuronate transport in via proton symport, periplasmatic, no gene assigned.
- L-glutamate [extracellular] ⇌ L-glutamate [periplasm]. L-glutamate diffusion extracellular to periplasm, no gene assigned.
- ATP [cytoplasm] + L-glutamate [periplasm] + Water [cytoplasm] → ADP [cytoplasm] + L-glutamate [cytoplasm] + proton [cytoplasm] + hydrogenphosphate [cytoplasm]. L-glutamate transport via ABC system, periplasmatic (EC 3.6.3.21), no gene assigned.
- Glycerol 3-phosphate [extracellular] ⇌ Glycerol 3-phosphate [periplasm]. Glycerol 3-phosphate diffusion extracellular to periplasm, no gene assigned.
- Glycerol 3-phosphate [periplasm] + proton [periplasm] → Glycerol 3-phosphate [cytoplasm] + proton [cytoplasm]. glycerol-3-phosphate transport in via proton symport irreversible, periplasmatic, no gene assigned.
- Glycerol [extracellular] ⇌ Glycerol [periplasm]. Glycerol diffusion extracellular to periplasm, no gene assigned.
- Glycerol [cytoplasm] ⇌ Glycerol [periplasm]. Glycerol Transport via Channel, periplasmatic, no gene assigned.
- Guanosine [extracellular] ⇌ Guanosine [periplasm]. Guanosine diffusion extracellular to periplasm, no gene assigned.
- Guanosine [periplasm] + proton [periplasm] ⇌ Guanosine [cytoplasm] + proton [cytoplasm]. Guanosine Transport in via Proton Symport Reversible, periplasmatic, no gene assigned.
- Oxidized glutathione [extracellular] ⇌ Oxidized glutathione [periplasm]. Oxidized glutathione diffusion extracellular to periplasm, no gene assigned.
- Oxidized glutathione [periplasm] → Oxidized glutathione [cytoplasm]. oxidized glutathione irreversible uniport, periplasmatic, no gene assigned.
- Water [extracellular] ⇌ Water [periplasm]. Water diffusion extracellular to periplasm, no gene assigned.
- Water [periplasm] ⇌ Water [cytoplasm]. H2O Transport via Diffusion, periplasmatic, no gene assigned.
- ATP [cytoplasm] + Water [cytoplasm] + Hg2+ [cytoplasm] → ADP [cytoplasm] + proton [cytoplasm] + Hg2+ [periplasm] + hydrogenphosphate [cytoplasm]. Mercury (Hg+2) ABC transporter, periplasmatic, no gene assigned.
- Hg2+ [extracellular] ⇌ Hg2+ [periplasm]. Hg2+ diffusion extracellular to periplasm, no gene assigned.
- proton [extracellular] ⇌ proton [periplasm]. proton diffusion extracellular to periplasm, no gene assigned.
- Inosine [extracellular] ⇌ Inosine [periplasm]. Inosine diffusion extracellular to periplasm, no gene assigned.
- proton [periplasm] + Inosine [periplasm] ⇌ proton [cytoplasm] + Inosine [cytoplasm]. Inosine Transport in via Proton Symport, Reversible, periplasmatic, no gene assigned.
- L-leucine [extracellular] ⇌ L-leucine [periplasm]. L-leucine diffusion extracellular to periplasm, no gene assigned.
- ATP [cytoplasm] + Water [cytoplasm] + L-leucine [periplasm] → ADP [cytoplasm] + proton [cytoplasm] + L-leucine [cytoplasm] + hydrogenphosphate [cytoplasm]. L-leucine transport via ABC system, periplasmatic, no gene assigned.
- L-lysine [extracellular] ⇌ L-lysine [periplasm]. L-lysine diffusion extracellular to periplasm, no gene assigned.
- proton [periplasm] + L-lysine [cytoplasm] ⇌ proton [cytoplasm] + L-lysine [periplasm]. L-lysine transport out via proton antiport reversible, periplasmatic, no gene assigned.
- mannotriose (beta-1,4) [extracellular] ⇌ mannotriose (beta-1,4) [periplasm]. mannotriose (beta-1,4) diffusion extracellular to periplasm, no gene assigned.
- ATP [cytoplasm] + Water [cytoplasm] + mannotriose (beta-1,4) [periplasm] → ADP [cytoplasm] + proton [cytoplasm] + mannotriose (beta-1,4) [cytoplasm] + hydrogenphosphate [cytoplasm]. mannotriose transport via ABC transporter, periplasmatic, no gene assigned.
- methanol [extracellular] ⇌ methanol [periplasm]. methanol diffusion extracellular to periplasm, no gene assigned.
- methanol [periplasm] ⇌ methanol [cytoplasm]. Methanol Diffusion, periplasmatic, no gene assigned.
- magnesium [extracellular] ⇌ magnesium [periplasm]. magnesium diffusion extracellular to periplasm, no gene assigned.
- ATP [cytoplasm] + Water [cytoplasm] + magnesium [periplasm] → ADP [cytoplasm] + proton [cytoplasm] + magnesium [cytoplasm] + hydrogenphosphate [cytoplasm]. magnesium transport via ABC system, periplasmatic, no gene assigned.
- Mn2+ [extracellular] ⇌ Mn2+ [periplasm]. Mn2+ diffusion extracellular to periplasm, no gene assigned.
- proton [periplasm] + Mn2+ [periplasm] → proton [cytoplasm] + Mn2+ [cytoplasm]. manganese transport in via proton symport, periplasmatic, no gene assigned.
- Menaquinone 7 [extracellular] ⇌ Menaquinone 7 [periplasm]. Menaquinone 7 diffusion extracellular to periplasm, no gene assigned.
- Menaquinone 7 [periplasm] → Menaquinone 7 [cytoplasm]. Menaquinone secretion (menaquinone 7), periplasmatic, no gene assigned.
- Nitrous oxide [extracellular] ⇌ Nitrous oxide [periplasm]. Nitrous oxide diffusion extracellular to periplasm, no gene assigned.
- Sodium [extracellular] ⇌ Sodium [periplasm]. Sodium diffusion extracellular to periplasm, no gene assigned.
- proton [periplasm] + Sodium [cytoplasm] ⇌ proton [cytoplasm] + Sodium [periplasm]. Sodium Proton Antiporter (H:Na Is 1:1), periplasmatic, no gene assigned.
- Ammonium [periplasm] ⇌ Ammonium [cytoplasm]. Transport of Ammonium ion, periplasmatic, no gene assigned.
- Ammonium [extracellular] ⇌ Ammonium [periplasm]. Ammonium diffusion extracellular to periplasm, no gene assigned.
- Nitric oxide [extracellular] ⇌ Nitric oxide [periplasm]. Nitric oxide diffusion extracellular to periplasm, no gene assigned.
- O2 [periplasm] → O2 [cytoplasm]. O2 transport in via diffusion, periplasmatic, no gene assigned.
- O2 [extracellular] ⇌ O2 [periplasm]. O2 diffusion extracellular to periplasm, no gene assigned.
- octadecanoate (n-C18:0) [extracellular] ⇌ octadecanoate (n-C18:0) [periplasm]. octadecanoate (n-C18:0) diffusion extracellular to periplasm, no gene assigned.
- proton [periplasm] + octadecanoate (n-C18:0) [periplasm] → proton [cytoplasm] + octadecanoate (n-C18:0) [cytoplasm]. Octadecanoate transport via proton symport, periplasmatic, no gene assigned.
- Lead [extracellular] ⇌ Lead [periplasm]. Lead diffusion extracellular to periplasm, no gene assigned.
- ATP [cytoplasm] + Water [cytoplasm] + Lead [cytoplasm] → ADP [cytoplasm] + proton [cytoplasm] + Lead [periplasm] + hydrogenphosphate [cytoplasm]. Lead (Pb+2) ABC transporter, periplasmatic, no gene assigned.
- pectins [extracellular] ⇌ pectins [periplasm]. pectins diffusion extracellular to periplasm, no gene assigned.
- Protoheme [extracellular] ⇌ Protoheme [periplasm]. Protoheme diffusion extracellular to periplasm, no gene assigned.
- ATP [cytoplasm] + Water [cytoplasm] + Protoheme [periplasm] → ADP [cytoplasm] + proton [cytoplasm] + Protoheme [cytoplasm] + hydrogenphosphate [cytoplasm]. Heme transport via ABC system, periplasmatic, no gene assigned.
- proton [periplasm] + hydrogenphosphate [periplasm] → proton [cytoplasm] + hydrogenphosphate [cytoplasm]. PIt6b irreversible, periplasmatic, no gene assigned.
- 3 Sodium [periplasm] + hydrogenphosphate [periplasm] → 3 Sodium [cytoplasm] + hydrogenphosphate [cytoplasm]. PIt7ir, periplasmatic, no gene assigned.
- hydrogenphosphate [extracellular] ⇌ hydrogenphosphate [periplasm]. hydrogenphosphate diffusion extracellular to periplasm, no gene assigned.
- proton [cytoplasm] + Diphosphate [cytoplasm] → proton [periplasm] + Diphosphate [periplasm]. Diphosphate export via proton symport, periplasmatic, no gene assigned.
- Diphosphate [extracellular] ⇌ Diphosphate [periplasm]. Diphosphate diffusion extracellular to periplasm, no gene assigned.
- Putrescine [extracellular] ⇌ Putrescine [periplasm]. Putrescine diffusion extracellular to periplasm, no gene assigned.
- ATP [cytoplasm] + Water [cytoplasm] + Putrescine [periplasm] → ADP [cytoplasm] + proton [cytoplasm] + hydrogenphosphate [cytoplasm] + Putrescine [cytoplasm]. Putrescine-ABC transport, periplasmatic (EC 3.6.3.31), no gene assigned.
- L-serine [extracellular] ⇌ L-serine [periplasm]. L-serine diffusion extracellular to periplasm, no gene assigned.
- proton [periplasm] + L-serine [periplasm] ⇌ proton [cytoplasm] + L-serine [cytoplasm]. L-serine reversible transport via proton symport, periplasmatic, no gene assigned.
- Siroheme [extracellular] ⇌ Siroheme [periplasm]. Siroheme diffusion extracellular to periplasm, no gene assigned.
- ATP [cytoplasm] + Water [cytoplasm] + Siroheme [periplasm] → ADP [cytoplasm] + proton [cytoplasm] + hydrogenphosphate [cytoplasm] + Siroheme [cytoplasm]. Siroheme transport via ABC system, periplasmatic, no gene assigned.
- sulfate [extracellular] ⇌ sulfate [periplasm]. sulfate diffusion extracellular to periplasm, no gene assigned.
- proton [periplasm] + sulfate [periplasm] ⇌ proton [cytoplasm] + sulfate [cytoplasm]. sulfate transport in via proton symport, periplasmatic, no gene assigned.
- Spermidine [extracellular] ⇌ Spermidine [periplasm]. Spermidine diffusion extracellular to periplasm, no gene assigned.
- ATP [cytoplasm] + Water [cytoplasm] + Spermidine [periplasm] → ADP [cytoplasm] + proton [cytoplasm] + hydrogenphosphate [cytoplasm] + Spermidine [cytoplasm]. spermidine transport via ABC system, periplasmatic (EC 3.6.3.31), no gene assigned.
- Stachyose [extracellular] ⇌ Stachyose [periplasm]. Stachyose diffusion extracellular to periplasm, no gene assigned.
- ATP [cytoplasm] + Water [cytoplasm] + Stachyose [periplasm] → ADP [cytoplasm] + proton [cytoplasm] + hydrogenphosphate [cytoplasm] + Stachyose [cytoplasm]. stachyose transport via ABC system (import), periplasmatic, no gene assigned.
- Succinate [extracellular] ⇌ Succinate [periplasm]. Succinate diffusion extracellular to periplasm, no gene assigned.
- proton [periplasm] + Succinate [periplasm] ⇌ proton [cytoplasm] + Succinate [cytoplasm]. succinate transport via proton symport, periplasmatic, no gene assigned.
- L-threonine [extracellular] ⇌ L-threonine [periplasm]. L-threonine diffusion extracellular to periplasm, no gene assigned.
- proton [periplasm] + L-threonine [periplasm] ⇌ proton [cytoplasm] + L-threonine [cytoplasm]. L-threonine reversible transport via proton symport, periplasmatic, no gene assigned.
- Thymidine [extracellular] ⇌ Thymidine [periplasm]. Thymidine diffusion extracellular to periplasm, no gene assigned.
- proton [periplasm] + Thymidine [periplasm] ⇌ proton [cytoplasm] + Thymidine [cytoplasm]. Thymidine Transport in via Proton Symport Reversible, periplasmatic, no gene assigned.
- tetradecanoate (n-C14:0) [extracellular] ⇌ tetradecanoate (n-C14:0) [periplasm]. tetradecanoate (n-C14:0) diffusion extracellular to periplasm, no gene assigned.
- proton [periplasm] + tetradecanoate (n-C14:0) [periplasm] → proton [cytoplasm] + tetradecanoate (n-C14:0) [cytoplasm]. Tetradecanoate transport via proton symport, periplasmatic, no gene assigned.
- Uridine [extracellular] ⇌ Uridine [periplasm]. Uridine diffusion extracellular to periplasm, no gene assigned.
- proton [periplasm] + Uridine [periplasm] ⇌ proton [cytoplasm] + Uridine [cytoplasm]. Uridine Transport in via Proton Symport Reversible, periplasmatic, no gene assigned.
- aldehydo-D-xylose [extracellular] ⇌ aldehydo-D-xylose [periplasm]. aldehydo-D-xylose diffusion extracellular to periplasm, no gene assigned.
- aldehydo-D-xylose [periplasm] ⇌ aldehydo-D-xylose [cytoplasm]. D-Xylose Reversible Transport, periplasmatic, no gene assigned.